L-threonine biosynthesis in Xanthomonas graminis pv. arrhenatheri LMG 727

Class: Amino-acid biosynthesis. Proteins placed by automatic annotation (unreviewed entries).

Sub-pathway: L-threonine from L-aspartate
Step 1 of 5: aspartate kinase (EC 2.7.2.4); homoserine dehydrogenase (EC 1.1.1.3). Genes: AKHSDH1 (XTALMG727_0252, A0A0K2ZBZ6)
  L-aspartate + ATP = 4-phospho-L-aspartate + ADP [RHEA:23776]
  L-homoserine + NAD(+) = L-aspartate 4-semialdehyde + NADH + H(+) [RHEA:15757]
  L-homoserine + NADP(+) = L-aspartate 4-semialdehyde + NADPH + H(+) [RHEA:15761]
Step 2 of 5: aspartate-semialdehyde dehydrogenase (EC 1.2.1.11). Genes: asd (XTALMG727_1473, A0A0K2ZR42)
  L-aspartate 4-semialdehyde + phosphate + NADP(+) = 4-phospho-L-aspartate + NADPH + H(+) [RHEA:24284]
Step 3 of 5: homoserine dehydrogenase (EC 1.1.1.3). Genes: XTALMG727_1595 (A0A0K2ZS32)
  L-homoserine + NAD(+) = L-aspartate 4-semialdehyde + NADH + H(+) [RHEA:15757]
  L-homoserine + NADP(+) = L-aspartate 4-semialdehyde + NADPH + H(+) [RHEA:15761]
Step 4 of 5: homoserine kinase (EC 2.7.1.39). Genes: thrB (XTALMG727_0253, A0A0K2ZEB6)
  L-homoserine + ATP = O-phospho-L-homoserine + ADP + H(+) [RHEA:13985]
Step 5 of 5: threonine synthase (EC 4.2.3.1). Genes: XTALMG727_0256 (A0A0K2ZBU9)
  O-phospho-L-homoserine + H2O = L-threonine + phosphate [RHEA:10840]

Not placed at a step:
Other members. Genes: XTALMG727_2961 (A0A0K2ZYL3)
